# O-Antigen nucleotide sugar biosynthesis - Bifidobacterium dentium Bd1
KEGG pathway bde00541
Organism: Bifidobacterium dentium Bd1 (Prokaryotes > Bacteria > Actinomycetota > Bifidobacterium)
Derived from the reference map by orthology, which does not show that the pathway is active here.
Class: Metabolism > Glycan biosynthesis and metabolism

The O-antigen is a repetitive glycan polymer with a repeat unit of two to six sugar residues, and comprises the outermost and immunogenic domain of the lipopolysaccharide (map00540). Most of the sugar residues are derived from nucleotide sugars and the genes for their biosynthesis seem to be well conserved among Gram-negative bacterial species. They include UDP-sugars synthesized from Glc-1P via UDP-Glc or from GlcNAc-1P via UDP-GlcNAc, GDP-sugars synthesized from Fru-6P via GDP-Man, and dTDP-sugars and CDP-sugars synthesized from Glc-1P via dTDP-Glc and CDP-Glc, respectively. CMP-sugars are also synthesized from UDP-GlcNAc. The O-antigen nucleotide sugar biosynthesis genes often form gene clusters with glycosyltransferase genes and other processing genes such as for translocation and polymerization.

dTDP-L-Rha biosynthesis, Glc-1P => dTDP-L-Rha (module M00793, partly present)
(1) D-Glucose 1-phosphate => dTDP-glucose. dTTP + D-Glucose 1-phosphate <=> Diphosphate + dTDP-glucose (R02328, EC 2.7.7.24). Catalysed by glucose-1-phosphate thymidylyltransferase: rmlA (BDP_1860).
(2) dTDP-glucose => dTDP-4-oxo-6-deoxy-D-glucose. dTDP-glucose <=> dTDP-4-oxo-6-deoxy-D-glucose + H2O (R06513, EC 4.2.1.46). Catalysed by dTDP-glucose 4,6-dehydratase: rmlB (BDP_1862).
(3) dTDP-4-oxo-6-deoxy-D-glucose => dTDP-4-dehydro-beta-L-rhamnose. Reaction R06514. No gene is listed for this step.
(4) dTDP-4-dehydro-beta-L-rhamnose => dTDP-L-rhamnose. Reaction R02777. No gene is listed for this step.

Further reactions
- UDP-glucose => UDP-glucuronate. UDP-glucose + H2O + 2 NAD+ <=> UDP-glucuronate + 2 NADH + 2 H+ (R00286, EC 1.1.1.22). Catalysed by UDPglucose 6-dehydrogenase: BDP_2033.
- D-Mannose 1-phosphate <=> GDP-mannose. GTP + D-Mannose 1-phosphate <=> Diphosphate + GDP-mannose (R00885, EC 2.7.7.13). Catalysed by mannose-1-phosphate guanylyltransferase: BDP_0333.
- D-Glucose 1-phosphate <=> UDP-glucose. UTP + D-Glucose 1-phosphate <=> Diphosphate + UDP-glucose (R00289, EC 2.7.7.9). Catalysed by UTP--glucose-1-phosphate uridylyltransferase: BDP_1163.
- N-Acetyl-alpha-D-glucosamine 1-phosphate => UDP-N-acetyl-alpha-D-glucosamine. UTP + N-Acetyl-alpha-D-glucosamine 1-phosphate <=> Diphosphate + UDP-N-acetyl-alpha-D-glucosamine (R00416, EC 2.7.7.23). Catalysed by bifunctional UDP-N-acetylglucosamine pyrophosphorylase / glucosamine-1-phosphate N-acetyltransferase: glmU (BDP_1231).

Compounds on the reference map, across all species
UDP-glucose; UDP-N-acetyl-alpha-D-glucosamine; UDP-alpha-D-galactose; D-Fructose 6-phosphate; GDP-mannose; D-Glucose 1-phosphate; CMP-N-acetylneuraminate; UDP-glucuronate; UDP-N-acetyl-D-galactosamine; N-Acetylneuraminate; D-Mannose 6-phosphate; GDP-L-fucose; CDP-glucose; UDP-D-galacturonate; D-Mannose 1-phosphate; N-Acetyl-D-mannosamine; dTDP-4-dehydro-beta-L-rhamnose; dTDP-glucose; UDP-N-acetyl-D-mannosamine; CDP-4-dehydro-6-deoxy-D-glucose; GDP-4-dehydro-6-deoxy-D-mannose; CDP-abequose; UDP-L-iduronate; GDP-6-deoxy-D-talose; GDP-6-deoxy-D-mannose; dTDP-6-deoxy-beta-L-talose; dTDP-L-rhamnose; CDP-3,6-dideoxy-D-glucose; CDP-3,6-dideoxy-D-mannose; UDP-alpha-D-galactofuranose; dTDP-4-amino-4,6-dideoxy-D-glucose; CDP-4-dehydro-3,6-dideoxy-D-glucose; dTDP-4-amino-4,6-dideoxy-D-galactose; N-Acetyl-alpha-D-glucosamine 1-phosphate; UDP-N-acetyl-2-amino-2-deoxy-D-glucuronate; UDP-2-acetamido-4-dehydro-2,6-dideoxyglucose; UDP-2-acetamido-4-amino-2,4,6-trideoxy-alpha-D-glucose; dTDP-4-acetamido-4,6-dideoxy-D-glucose; UDP-N-acetyl-D-mannosaminouronate; dTDP-D-fucose; dTDP-4-oxo-6-deoxy-D-glucose; dTDP-3-oxo-6-deoxy-D-glucose; dTDP-3-amino-3,6-dideoxy-D-glucose; UDP-N-acetyl-D-galactosaminuronic acid; CDP-4-dehydro-3,6-dideoxy-D-glucose epimer; CDP-ascarylose; UDP-2,3-diacetamido-2,3-dideoxy-alpha-D-glucuronate; UDP-2,3-diacetamido-2,3-dideoxy-alpha-D-mannuronate; UDP-2-acetamido-2,6-dideoxy-beta-L-arabino-hexos-4-ulose; dTDP-3-amino-3,6-dideoxy-alpha-D-galactopyranose; dTDP-3-dehydro-6-deoxy-alpha-D-galactopyranose; UDP-4-amino-4,6-dideoxy-N-acetyl-beta-L-altrosamine; UDP-2,4-bis(acetamido)-2,4,6-trideoxy-beta-L-altropyranose; 2,4-Bis(acetamido)-2,4,6-trideoxy-beta-L-altropyranose; Pseudaminic acid; CMP-pseudaminic acid; dTDP-3-acetamido-3,6-dideoxy-alpha-D-galactopyranose; UDP-2-acetamido-3-amino-2,3-dideoxy-alpha-D-glucuronate; UDP-2-acetamido-2-deoxy-alpha-D-ribo-hex-3-uluronate; dTDP-4-acetamido-4,6-dideoxy-alpha-D-galactose; GDP-4-dehydro-3,6-dideoxy-alpha-D-mannose; GDP-beta-L-colitose; GDP-4-amino-4,6-dideoxy-alpha-D-mannose; GDP-4-acetamido-4,6-dideoxy-alpha-D-mannose; dTDP-alpha-D-fucofuranose; UDP-2-acetamido-2,6-dideoxy-beta-L-talose; UDP-2-acetamido-2,6-dideoxy-beta-L-lyxo-4-hexulose; UDP-N-acetyl-beta-L-fucosamine; UDP-2-acetamido-2-deoxy-alpha-D-galacturonamide; UDP-2,3-dideoxy-2-acetamido-3-acetamidino-alpha-D-mannuronic acid; UDP-2-acetamido-4-(D-alanylamino)-2,4,6-trideoxy-alpha-D-glucopyranose; UDP-2-acetamido-4-(D-alanylamino)-2,4,6-trideoxy-alpha-D-mannopyranose; 2-Acetamido-4-(D-alanylamino)-2,4,6-trideoxy-D-mannopyranose; 5-N-Acetyl-7-N-(D-alanyl)-legionaminic acid; CMP-5-N-acetyl-7-N-(D-alanyl)-legionaminic acid; UDP-2,4-diacetamido-2,4,6-trideoxy-beta-L-idose; UDP-2,4-diacetamido-2,4,6-trideoxy-beta-L-gulose; 2,4-Diacetamido-2,4,6-trideoxy-beta-L-gulose; 5,7-Diacetamido-3,5,7,9-tetradeoxy-L-glycero-D-galacto-non-2-ulosonic acid; CMP-5,7-diacetamido-3,5,7,9-tetradeoxy-L-glycero-D-galacto-non-2-ulosonic acid; dTDP-3-acetamido-3,6-dideoxy-alpha-D-glucose; UDP-2-acetamido-2,6-dideoxy-beta-L-mannose; UDP-2-acetamido-2,6-dideoxy-beta-L-glucose; UDP-2-acetamido-2,6-dideoxy-alpha-D-galactose; UDP-2-acetamido-2,6-dideoxy-alpha-D-glucose; UDP-2,6-dideoxy-2-acetamidino-beta-L-galactose; UDP-4-amino-4,6-dideoxy-N-acetyl-beta-L-idosamine; GDP-N-formyl-alpha-D-perosamine; UDP-2-acetamido-4-amino-2,4,6-trideoxy-D-galactose; UDP-2-acetamido-2-deoxy-L-altruronic acid

Related pathways
- Amino sugar and nucleotide sugar metabolism
